Organism: Lolium perenne
Source: MapMan bin assignment (PLAZA 5.0)

Genes assigned to this bin (1):
- V3.Lp_chr3_0G21444

MapMan bin: Protein biosynthesis > ribosome biogenesis > small ribosomal subunit (SSU) > SSU processome > pre-40S ribosomal subunit nuclear export > protein kinase (RIO2)
Identifier: 17.1.3.2.2.3
Parent bin: Protein biosynthesis > ribosome biogenesis > small ribosomal subunit (SSU) > SSU processome > pre-40S ribosomal subunit nuclear export
